Organism: Trabulsiella odontotermitis TBY01, genome GCF_030053895.1 (Gammaproteobacteria); 11 of 12 orthologous groups of one pathway present.

- ArgA, N-acetylglutamate synthase (COG1246; EC 2.3.1.1): QMG90_RS00115 (WP_283282023.1, 148 aa), QMG90_RS05315 (WP_283282904.1, 443 aa), QMG90_RS18465 (WP_283281106.1, 177 aa), QMG90_RS19060 (WP_283281260.1, 167 aa)
  L-glutamate + acetyl-CoA = N-acetyl-L-glutamate + CoA + H(+)
- ArgB, N-acetylglutamate kinase (COG0548; EC 2.7.2.8): QMG90_RS00210 (WP_283282057.1, 258 aa), QMG90_RS05315 (WP_283282904.1, 443 aa)
  N-acetyl-L-glutamate + ATP = N-acetyl-L-glutamyl 5-phosphate + ADP
- ArgC, N-acetyl-gamma-glutamylphosphate reductase (COG0002; EC 1.2.1.38): QMG90_RS00205 (WP_283282055.1, 334 aa)
  N-acetyl-L-glutamate 5-semialdehyde + phosphate + NADP(+) = N-acetyl-L-glutamyl 5-phosphate + NADPH + H(+)
- ArgD, Acetylornithine aminotransferase (COG0160; EC 2.6.1.11): QMG90_RS01055 (WP_283282347.1, 421 aa)
  N(2)-acetyl-L-ornithine + 2-oxoglutarate = N-acetyl-L-glutamate 5-semialdehyde + L-glutamate
- ArgD, Acetylornithine aminotransferase (COG4992; EC 2.6.1.11;EC 2.6.1.17): QMG90_RS01495 (WP_283282452.1, 406 aa), QMG90_RS03000 (WP_283282657.1, 459 aa), QMG90_RS10160 (WP_283283690.1, 406 aa)
  N(2)-acetyl-L-ornithine + 2-oxoglutarate = N-acetyl-L-glutamate 5-semialdehyde + L-glutamate; N-succinyl-(2S,6S)-2,6-diaminopimelate + 2-oxoglutarate = (S)-2-succinylamino-6-oxoheptanedioate + L-glutamate
- ArgE, Acetylornithine deacetylase (COG0624; EC 3.5.1.16): QMG90_RS00200 (WP_283282053.1, 383 aa), QMG90_RS02890 (WP_283282640.1, 403 aa), QMG90_RS06830 (WP_283283119.1, 375 aa), QMG90_RS09170 (WP_283283515.1, 386 aa), QMG90_RS15845 (WP_283280585.1, 384 aa)
  N(2)-acetyl-L-ornithine + H2O = L-ornithine + acetate
- CarA, Carbamoylphosphate synthase small subunit (COG0505; EC 6.3.5.5): QMG90_RS18040 (WP_283281016.1, 382 aa)
  hydrogencarbonate + L-glutamine + 2 ATP + H2O = carbamoyl phosphate + L-glutamate + 2 ADP + phosphate + 2 H(+)
- CarB, Carbamoylphosphate synthase large subunit (COG0458; EC 6.3.5.5): QMG90_RS18035 (WP_283281014.1, 1074 aa)
  hydrogencarbonate + L-glutamine + 2 ATP + H2O = carbamoyl phosphate + L-glutamate + 2 ADP + phosphate + 2 H(+)
- ArgF, Ornithine carbamoyltransferase (COG0078; EC 2.1.3.3): QMG90_RS02900 (WP_283282642.1, 395 aa), QMG90_RS19075 (WP_283281265.1, 334 aa), QMG90_RS19095 (WP_283281269.1, 334 aa)
  carbamoyl phosphate + L-ornithine = L-citrulline + phosphate + H(+)
- ArgG, Argininosuccinate synthase (COG0137; EC 6.3.4.5): QMG90_RS02480 (WP_283282574.1, 448 aa)
  L-citrulline + L-aspartate + ATP = 2-(N(omega)-L-arginino)succinate + AMP + diphosphate + H(+)
- ArgH, Argininosuccinate lyase (COG0165; EC 4.3.2.1): QMG90_RS00215 (WP_283282059.1, 457 aa)
  2-(N(omega)-L-arginino)succinate = fumarate + L-arginine
Not found in this genome: ArgJ (COG1364)

Pathway or system: Arginine biosynthesis.
